Organism: Heterotrigona itama. Proteins placed by automatic annotation (unreviewed entries).

Other members. Genes: MHI_LOCUS344352 (A0A6V7H2A3)

Pathway: IMP biosynthesis via salvage pathway (purine metabolism) in Heterotrigona itama.
